Oxidative phosphorylation in Stegodyphus mimosarum

Class: Energy metabolism. Proteins placed by automatic annotation (unreviewed entries).

Member: cytochrome-c oxidase (EC 7.1.1.9). Genes: CO1 (A0MKB4), COI (D6BX94), X975_22906 (A0A087V1F6)
  4 Fe(II)-[cytochrome c] + O2 + 8 H(+)(in) = 4 Fe(III)-[cytochrome c] + 2 H2O + 4 H(+)(out) [RHEA:11436]
Other members. Genes: X975_09649 (A0A087SWP5), X975_23746 (A0A087TDK7), X975_18512 (A0A087TR23), X975_17051 (A0A087TXP8), X975_22857 (A0A087U0H1)
